NAD(+) biosynthesis in Yoonia maritima

Class: Cofactor biosynthesis. Proteins placed by automatic annotation (unreviewed entries).

Sub-pathway: nicotinate D-ribonucleotide from nicotinate
Step 1 of 1: nicotinate phosphoribosyltransferase (EC 6.3.4.21). Genes: pncB (CLV80_10550, A0A2T0VYW5)
  5-phospho-alpha-D-ribose 1-diphosphate + nicotinate + ATP + H2O = nicotinate beta-D-ribonucleotide + ADP + phosphate + diphosphate [RHEA:36163]

Sub-pathway: deamido-NAD(+) from nicotinate D-ribonucleotide
Step 1 of 1: nicotinate-nucleotide adenylyltransferase (EC 2.7.7.18). Genes: nadD (CLV80_10293, A0A2T0W2P4)
  nicotinate beta-D-ribonucleotide + ATP + H(+) = deamido-NAD(+) + diphosphate [RHEA:22860]

Sub-pathway: NAD(+) from deamido-NAD(+) (L-Gln route)
Step 1 of 1: NAD(+) synthase (glutamine-hydrolyzing) (EC 6.3.5.1). Genes: nadE (CLV80_10756, A0A2T0VXL4)
  deamido-NAD(+) + L-glutamine + ATP + H2O = L-glutamate + AMP + diphosphate + NAD(+) + H(+) [RHEA:24384]

Sub-pathway: quinolinate from L-kynurenine
Step 2 of 3: kynureninase (EC 3.7.1.3). Genes: kynU (CLV80_10175, A0A2T0W425)
  L-kynurenine + H2O = anthranilate + L-alanine + H(+) [RHEA:16813]
  3-hydroxy-L-kynurenine + H2O = 3-hydroxyanthranilate + L-alanine + H(+) [RHEA:25143]
